AMP biosynthesis via salvage pathway in Acinetobacter silvestris

Class: Purine metabolism. Proteins placed by automatic annotation (unreviewed entries).

Sub-pathway: AMP from ADP
Step 1 of 1: adenylate kinase (EC 2.7.4.3). Genes: adk (B9T28_05500, A0A1Y3CHV0)
  AMP + ATP = 2 ADP [RHEA:12973]
